Pgriseofulvum (Penicillium-GEMs): superpathway of mycolate biosynthesis
Organism: Penicillium griseofulvum
3 reactions and 1 gene.
The model file names no subsystems; reactions are grouped by the subsystem or pathway that their identifiers have in BiGG, VMH, KEGG or MetaCyc, so a group may be only a fragment of its pathway.

1. no name ENZRXN1G-336
   H+ + malonyl-CoA + an arachidoyl-[acp] → CO2 + a 3-oxo-behenoyl-[acp] + CoA  (CCO-CYTOSOL)
   Genes: KXG54241.1

2. no name ENZRXN-16075
   malonyl-CoA + a lignoceroyl-[acp] + H+ → a 3-oxo-cerotoyl-[acp] + CoA + CO2  (CCO-CYTOSOL)
   Genes: KXG54241.1

3. no name ENZRXN1G-332
   a stearoyl-[acp] + H+ + malonyl-CoA → CO2 + a 3-oxo-arachidoyl-[acp] + CoA  (CCO-CYTOSOL)
   Genes: KXG54241.1